Fatty acid biosynthesis in Candidatus Methylacidithermus pantelleriae

Class: Lipid metabolism. Proteins placed by automatic annotation (unreviewed entries).

Member: beta-ketoacyl-[acyl-carrier-protein] synthase III (EC 2.3.1.180). Genes: fabH (MPNT_80041, A0A8J2FTW1)
  malonyl-[ACP] + acetyl-CoA + H(+) = 3-oxobutanoyl-[ACP] + CO2 + CoA [RHEA:12080]
Member: 3-oxoacyl-[acyl-carrier-protein] reductase (EC 1.1.1.100). Genes: fabG (MPNT_100006, A0A8J2BKT7)
  a (3R)-hydroxyacyl-[ACP] + NADP(+) = a 3-oxoacyl-[ACP] + NADPH + H(+) [RHEA:17397]
Member: beta-ketoacyl-[acyl-carrier-protein] synthase I (EC 2.3.1.41); beta-ketoacyl-[acyl-carrier-protein] synthase II (EC 2.3.1.179). Genes: fabF (MPNT_100008, A0A8J2FRH9)
  a fatty acyl-[ACP] + malonyl-[ACP] + H(+) = a 3-oxoacyl-[ACP] + holo-[ACP] + CO2 [RHEA:22836]
  (9Z)-hexadecenoyl-[ACP] + malonyl-[ACP] + H(+) = 3-oxo-(11Z)-octadecenoyl-[ACP] + holo-[ACP] + CO2 [RHEA:55040]
Other members. Genes: acpP (MPNT_100007, A0A8J2FNB1), accB (MPNT_130023, A0A8J2FRP9)
